Aminoacyl-tRNA biosynthesis - Gallaecimonas kandeliae
KEGG pathway gkn00970
Organism: Gallaecimonas kandeliae (Prokaryotes > Bacteria > Enterobacteria > Gallaecimonas)
Genes are placed on KEGG's reference pathway by orthology. The organism may not use every step.
Class: Genetic Information Processing > Translation

[Reactions]
* L-Tyrosine => L-Tyrosyl-tRNA(Tyr). ATP + L-Tyrosine + tRNA(Tyr) <=> AMP + Diphosphate + L-Tyrosyl-tRNA(Tyr) (R02918, EC 6.1.1.1). Catalysed by tyrosyl-tRNA synthetase: tyrS (PVT67_14390).
* L-Alanine => L-Alanyl-tRNA. ATP + L-Alanine + tRNA(Ala) <=> AMP + Diphosphate + L-Alanyl-tRNA (R03038, EC 6.1.1.7). Catalysed by alanyl-tRNA synthetase: alaS (PVT67_04190).
* L-Arginine => L-Arginyl-tRNA(Arg). ATP + L-Arginine + tRNA(Arg) <=> AMP + Diphosphate + L-Arginyl-tRNA(Arg) (R03646, EC 6.1.1.19). Catalysed by arginyl-tRNA synthetase: argS (PVT67_18265).
* L-Asparagine => L-Asparaginyl-tRNA(Asn). ATP + L-Asparagine + tRNA(Asn) <=> AMP + Diphosphate + L-Asparaginyl-tRNA(Asn) (R03648, EC 6.1.1.22). Catalysed by asparaginyl-tRNA synthetase: asnS (PVT67_09360).
* L-Cysteine => L-Cysteinyl-tRNA(Cys). ATP + L-Cysteine + tRNA(Cys) <=> AMP + Diphosphate + L-Cysteinyl-tRNA(Cys) (R03650, EC 6.1.1.16). Catalysed by cysteinyl-tRNA synthetase: cysS (PVT67_10635).
* L-Glutamine => Glutaminyl-tRNA. ATP + L-Glutamine + tRNA(Gln) <=> AMP + Diphosphate + Glutaminyl-tRNA (R03652, EC 6.1.1.18). Catalysed by glutaminyl-tRNA synthetase: glnS (PVT67_10360).
* Glycine => Glycyl-tRNA(Gly). ATP + Glycine + tRNA(Gly) <=> AMP + Diphosphate + Glycyl-tRNA(Gly) (R03654, EC 6.1.1.14). Catalysed by glycyl-tRNA synthetase alpha chain: glyQ (PVT67_00035); glycyl-tRNA synthetase beta chain: glyS (PVT67_00030).
* L-Histidine => L-Histidyl-tRNA(His). ATP + L-Histidine + tRNA(His) <=> AMP + Diphosphate + L-Histidyl-tRNA(His) (R03655, EC 6.1.1.21). Catalysed by histidyl-tRNA synthetase: hisS (PVT67_13415).
* L-Isoleucine => L-Isoleucyl-tRNA(Ile). ATP + L-Isoleucine + tRNA(Ile) <=> AMP + Diphosphate + L-Isoleucyl-tRNA(Ile) (R03656, EC 6.1.1.5). Catalysed by isoleucyl-tRNA synthetase: ileS (PVT67_15045).
* L-Leucine => L-Leucyl-tRNA. ATP + L-Leucine + tRNA(Leu) <=> AMP + Diphosphate + L-Leucyl-tRNA (R03657, EC 6.1.1.4). Catalysed by leucyl-tRNA synthetase: leuS (PVT67_05120).
* L-Lysine => L-Lysyl-tRNA. ATP + L-Lysine + tRNA(Lys) <=> AMP + Diphosphate + L-Lysyl-tRNA (R03658, EC 6.1.1.6). Catalysed by lysyl-tRNA synthetase, class II: lysS (PVT67_03770).
* L-Methionine => L-Methionyl-tRNA. ATP + L-Methionine + tRNA(Met) <=> AMP + Diphosphate + L-Methionyl-tRNA (R03659, EC 6.1.1.10). Catalysed by methionyl-tRNA synthetase: metG (PVT67_08645).
* L-Methionyl-tRNA + 10-Formyltetrahydrofolate <=> Tetrahydrofolate + N-Formylmethionyl-tRNA (R03940, EC 2.1.2.9). Catalysed by methionyl-tRNA formyltransferase: fmt (PVT67_00085).
* L-Phenylalanine => L-Phenylalanyl-tRNA(Phe). ATP + L-Phenylalanine + tRNA(Phe) <=> AMP + Diphosphate + L-Phenylalanyl-tRNA(Phe) (R03660, EC 6.1.1.20). Catalysed by phenylalanyl-tRNA synthetase alpha chain: pheS (PVT67_09580); phenylalanyl-tRNA synthetase beta chain: pheT (PVT67_09575).
* L-Proline => L-Prolyl-tRNA(Pro). ATP + L-Proline + tRNA(Pro) <=> AMP + Diphosphate + L-Prolyl-tRNA(Pro) (R03661, EC 6.1.1.15). Catalysed by prolyl-tRNA synthetase: PVT67_12615.
* L-Serine => L-Seryl-tRNA(Ser). ATP + L-Serine + tRNA(Ser) <=> AMP + Diphosphate + L-Seryl-tRNA(Ser) (R03662, EC 6.1.1.11). Catalysed by seryl-tRNA synthetase: serS (PVT67_08485).
* L-Threonine => L-Threonyl-tRNA(Thr). ATP + L-Threonine + tRNA(Thr) <=> AMP + Diphosphate + L-Threonyl-tRNA(Thr) (R03663, EC 6.1.1.3). Catalysed by threonyl-tRNA synthetase: thrS (PVT67_09600).
* L-Tryptophan => L-Tryptophanyl-tRNA(Trp). ATP + L-Tryptophan + tRNA(Trp) <=> AMP + Diphosphate + L-Tryptophanyl-tRNA(Trp) (R03664, EC 6.1.1.2). Catalysed by tryptophanyl-tRNA synthetase: trpS (PVT67_16645).
* L-Valine => L-Valyl-tRNA(Val). ATP + L-Valine + tRNA(Val) <=> AMP + Diphosphate + L-Valyl-tRNA(Val) (R03665, EC 6.1.1.9). Catalysed by valyl-tRNA synthetase: PVT67_13780.
* L-Aspartate => L-Aspartyl-tRNA(Asp). tRNA(Asp) + L-Aspartate + ATP <=> L-Aspartyl-tRNA(Asp) + Diphosphate + AMP (R05577, EC 6.1.1.12). Catalysed by aspartyl-tRNA synthetase: aspS (PVT67_12545).
* L-Glutamate => L-Glutamyl-tRNA(Glu). tRNA(Glu) + L-Glutamate + ATP <=> L-Glutamyl-tRNA(Glu) + Diphosphate + AMP (R05578, EC 6.1.1.17). Catalysed by glutamyl-tRNA synthetase: gltX (PVT67_11345).
* L-Serine => L-Seryl-tRNA(Sec). ATP + L-Serine + tRNA(Sec) <=> AMP + Diphosphate + L-Seryl-tRNA(Sec) (R08218, EC 6.1.1.11). Catalysed by seryl-tRNA synthetase: serS.

[Other genes on the map]
* PVT67_01465: tRNA-Ala [K14218]
* PVT67_01745: tRNA-Ala [K14218]
* PVT67_11315: tRNA-Ala [K14218]
* PVT67_11325: tRNA-Ala [K14218]
* PVT67_11335: tRNA-Ala [K14218]
* PVT67_11340: tRNA-Ala [K14218]
* PVT67_14920: tRNA-Ala [K14218]
* PVT67_04210: tRNA-Arg [K14219]
* PVT67_04215: tRNA-Arg [K14219]
* PVT67_04220: tRNA-Arg [K14219]
* PVT67_05505: tRNA-Arg [K14219]
* PVT67_10620: tRNA-Arg [K14219]
* PVT67_18435: tRNA-Arg [K14219]
* PVT67_11830: tRNA-Asn [K14220]
* PVT67_11835: tRNA-Asn [K14220]
* PVT67_11840: tRNA-Asn [K14220]
* PVT67_10580: tRNA-Asp [K14221]
* PVT67_11040: tRNA-Asp [K14221]
* PVT67_11045: tRNA-Asp [K14221]
* PVT67_11050: tRNA-Asp [K14221]
* PVT67_11055: tRNA-Asp [K14221]
* PVT67_08585: tRNA-Cys [K14222]
* PVT67_08590: tRNA-Cys [K14222]
* PVT67_05165: tRNA-Gln [K14223]
* PVT67_05170: tRNA-Gln [K14223]
* PVT67_05180: tRNA-Gln [K14223]
* PVT67_01470: tRNA-Glu [K14224]
* PVT67_01750: tRNA-Glu [K14224]
* PVT67_11320: tRNA-Glu [K14224]
* PVT67_11330: tRNA-Glu [K14224]
* PVT67_14915: tRNA-Glu [K14224]
* PVT67_01510: tRNA-Gly [K14225]
* PVT67_08580: tRNA-Gly [K14225]
* PVT67_15275: tRNA-Gly [K14225]
* PVT67_15280: tRNA-Gly [K14225]
* PVT67_15285: tRNA-Gly [K14225]
* PVT67_15420: tRNA-Gly [K14225]
* PVT67_10615: tRNA-His [K14226]
* PVT67_18440: tRNA-His [K14226]
* PVT67_01460: tRNA-OTHER [K14227]
* PVT67_01740: tRNA-Ile [K14227]
* PVT67_14925: tRNA-Ile [K14227]
* PVT67_02545: tRNA-Leu [K14228]
* PVT67_02550: tRNA-Leu [K14228]
* PVT67_02555: tRNA-Leu [K14228]
* PVT67_04935: tRNA-Leu [K14228]
* PVT67_05185: tRNA-Leu [K14228]
* PVT67_08595: tRNA-Leu [K14228]
* PVT67_13750: tRNA-Leu [K14228]
* PVT67_12380: tRNA-Lys [K14229]
* PVT67_12385: tRNA-Lys [K14229]
* PVT67_12390: tRNA-Lys [K14229]
* PVT67_12395: tRNA-Lys [K14229]
* PVT67_04940: tRNA-Met [K14230]
* PVT67_05175: tRNA-Met [K14230]
* PVT67_05190: tRNA-Met [K14230]
* PVT67_08030: tRNA-Met [K14230]
* PVT67_08035: tRNA-Met [K14230]
* PVT67_14020: tRNA-Ile [K14230]
* PVT67_02635: tRNA-Phe [K14231]
* PVT67_02645: tRNA-Phe [K14231]
* PVT67_05435: tRNA-Pro [K14232]
* PVT67_05440: tRNA-Pro [K14232]
* PVT67_08705: tRNA-Pro [K14232]
* PVT67_08715: tRNA-Pro [K14232]
* PVT67_18445: tRNA-Pro [K14232]
* PVT67_04205: tRNA-Ser [K14233]
* PVT67_08560: tRNA-Ser [K14233]
* PVT67_12370: tRNA-Ser [K14233]
* PVT67_01485: tRNA-Thr [K14234]
* PVT67_01515: tRNA-Thr [K14234]
* PVT67_02640: tRNA-Thr [K14234]
* PVT67_01525: tRNA-Trp [K14235]
* PVT67_14895: tRNA-Trp [K14235]
* PVT67_01505: tRNA-Tyr [K14236]
* PVT67_06400: tRNA-Tyr [K14236]
* PVT67_06405: tRNA-Tyr [K14236]
* PVT67_10160: tRNA-Val [K14237]
* PVT67_10165: tRNA-Val [K14237]
* PVT67_10170: tRNA-Val [K14237]
* PVT67_11350: tRNA-Val [K14237]
* PVT67_11355: tRNA-Val [K14237]
* PVT67_11360: tRNA-Val [K14237]
* PVT67_11365: tRNA-Val [K14237]
